Sphingolipid metabolism in Vicugna pacos

Class: Lipid metabolism. Proteins placed by automatic annotation (unreviewed entries).

Member: ceramide glucosyltransferase (EC 2.4.1.80). Genes: UGCG (A0A6I9IL04)
  an N-acylsphing-4-enine + UDP-alpha-D-glucose = a beta-D-glucosyl-(1<->1')-N-acylsphing-4-enine + UDP + H(+) [RHEA:12088]
  N-(9Z-octadecenoyl)-sphing-4-enine + UDP-alpha-D-xylose = beta-D-xylosyl-(1<->1')-N-(9Z-octadecenoyl)-sphing-4-enine + UDP + H(+) [RHEA:70247]
  UDP-alpha-D-xylose + an N-acylsphing-4-enine = a beta-D-xylosyl-(1<->1')-N-acylsphing-4-enine + UDP + H(+) [RHEA:70243]
Member: sphingomyelin phosphodiesterase (EC 3.1.4.12). Genes: SMPD3 (A0ABM5DS25)
  a sphingomyelin + H2O = phosphocholine + an N-acylsphing-4-enine + H(+) [RHEA:19253]
  an N-(acyl)-sphingosylphosphocholine + H2O = an N-acyl-sphingoid base + phosphocholine + H(+) [RHEA:45300]
  1-hexadecanoyl-sn-glycero-3-phosphocholine + H2O = 1-hexadecanoyl-sn-glycerol + phosphocholine + H(+) [RHEA:41119]
  1-O-octadecyl-sn-glycero-3-phosphocholine + H2O = 1-O-octadecyl-sn-glycerol + phosphocholine + H(+) [RHEA:39923]
  a sphingosylphosphocholine + H2O = a sphingoid base + phosphocholine + H(+) [RHEA:45296]
  N-(hexadecanoyl)-sphing-4-enine-1-phosphocholine + H2O = N-hexadecanoylsphing-4-enine + phosphocholine + H(+) [RHEA:45644]
Member: ceramidase (EC 3.5.1.23). Genes: ACER1 (A0A6I9IBR0), ACER2 (A0A6I9ICK2)
  an N-acylsphing-4-enine + H2O = sphing-4-enine + a fatty acid [RHEA:20856]
  N-(9Z-octadecenoyl)-sphing-4-enine + H2O = sphing-4-enine + (9Z)-octadecenoate [RHEA:41299]
  an N-acylsphinganine + H2O = sphinganine + a fatty acid [RHEA:33551]
Member: sphingosine N-acyltransferase (EC 2.3.1.24). Genes: CERS6 (A0A6I9I2Y3), CERS3 (A0A6I9IIU6)
  sphing-4-enine + a fatty acyl-CoA = an N-acylsphing-4-enine + CoA + H(+) [RHEA:23768]
  sphinganine + octadecanoyl-CoA = N-(octadecanoyl)-sphinganine + CoA + H(+) [RHEA:36547]
  hexacosanoyl-CoA + sphinganine = N-hexacosanoylsphinganine + CoA + H(+) [RHEA:33351]
  eicosanoyl-CoA + sphinganine = N-eicosanoylsphinganine + CoA + H(+) [RHEA:36555]
  tetracosanoyl-CoA + sphinganine = N-tetracosanoylsphinganine + CoA + H(+) [RHEA:33591]
  docosanoyl-CoA + sphinganine = N-docosanoylsphinganine + CoA + H(+) [RHEA:36535]
  sphing-4-enine + octadecanoyl-CoA = N-octadecanoylsphing-4-enine + CoA + H(+) [RHEA:36691]
Member. Genes: CERS1 (A0A6I9I0E2)
  sphinganine + octadecanoyl-CoA = N-(octadecanoyl)-sphinganine + CoA + H(+) [RHEA:36547]
Member: sphingosine N-acyltransferase (EC 2.3.1.24). Genes: CERS2 (A0A6J3BEY2)
  sphinganine + octadecanoyl-CoA = N-(octadecanoyl)-sphinganine + CoA + H(+) [RHEA:36547]
  sphing-4-enine + a fatty acyl-CoA = an N-acylsphing-4-enine + CoA + H(+) [RHEA:23768]
  hexacosanoyl-CoA + sphinganine = N-hexacosanoylsphinganine + CoA + H(+) [RHEA:33351]
  eicosanoyl-CoA + sphinganine = N-eicosanoylsphinganine + CoA + H(+) [RHEA:36555]
  tetracosanoyl-CoA + sphinganine = N-tetracosanoylsphinganine + CoA + H(+) [RHEA:33591]
  docosanoyl-CoA + sphinganine = N-docosanoylsphinganine + CoA + H(+) [RHEA:36535]
  sphing-4-enine + octadecanoyl-CoA = N-octadecanoylsphing-4-enine + CoA + H(+) [RHEA:36691]
Other members. Genes: SPTSSB (A0A6I9I3M4)
